Regulon: Pavir.2NG626900 targets (part 2 of 4)
Species: Panicum virgatum
Database: PlantRegMap
Method: promoter motif matches that lie in conserved elements or pass the FunTFBS conservation filter

Targets with a functional binding site (FunTFBS), continued:
Pavir.1KG007200, Pavir.7KG186100, Pavir.2NG500500, Pavir.J159200, Pavir.2NG047500, Pavir.4NG300300, Pavir.9NG395000, Pavir.1KG377300, Pavir.9NG043600, Pavir.5KG702000, Pavir.6NG344100, Pavir.6NG103300, Pavir.2KG189700, Pavir.6KG392300, Pavir.2KG356600, Pavir.J606100, Pavir.1NG245300, Pavir.5KG407900, Pavir.9NG281100, Pavir.1NG043200, Pavir.7NG134600, Pavir.5KG537900, Pavir.9KG061300, Pavir.4KG071200, Pavir.5KG387300,
Pavir.1KG299800, Pavir.6KG207000, Pavir.1NG501500, Pavir.3NG239400, Pavir.6NG323400, Pavir.6KG151300, Pavir.5KG677600, Pavir.4NG184700, Pavir.J564500, Pavir.9NG681100, Pavir.3NG185500, Pavir.2KG541300, Pavir.2NG392300, Pavir.9KG318000, Pavir.1KG360400, Pavir.7KG178300, Pavir.9NG641700, Pavir.3KG084000, Pavir.1NG332600, Pavir.7KG137700, Pavir.J729900, Pavir.4KG349800, Pavir.4KG067200, Pavir.9NG103900, Pavir.6KG035100,
Pavir.7KG132600, Pavir.2NG597600, Pavir.J402300, Pavir.7NG321700, Pavir.2NG352500, Pavir.9NG236800, Pavir.9KG071500, Pavir.3NG073400, Pavir.8KG102100, Pavir.9KG488900, Pavir.9KG281200, Pavir.2KG241300, Pavir.8NG032800, Pavir.2NG327300, Pavir.3KG471100, Pavir.9KG496100, Pavir.2KG335400, Pavir.9KG073100, Pavir.2NG499200, Pavir.2KG360800, Pavir.7NG028400, Pavir.7KG201200, Pavir.9NG412100, Pavir.2KG532100, Pavir.3KG067700,
Pavir.9NG241300, Pavir.1NG517100, Pavir.3NG073300, Pavir.9KG567900, Pavir.1KG051000, Pavir.9NG174500, Pavir.2NG551700, Pavir.4NG204500, Pavir.9KG036000, Pavir.1NG035100, Pavir.5KG592900, Pavir.2KG082800, Pavir.3KG101200, Pavir.3NG235300, Pavir.5NG409400, Pavir.6KG353100, Pavir.1NG000600, Pavir.7NG013700, Pavir.J335600, Pavir.9KG360400, Pavir.1KG050900, Pavir.J459400, Pavir.1KG336400, Pavir.3KG289000, Pavir.9NG116600,
Pavir.5KG411300, Pavir.9KG359300, Pavir.3KG549100, Pavir.2KG258400, Pavir.4KG063100, Pavir.5KG595800, Pavir.8NG336800, Pavir.9NG075900, Pavir.9KG178300, Pavir.4NG087100, Pavir.4NG023400, Pavir.9NG283500, Pavir.2NG070500, Pavir.9NG761700, Pavir.7KG332000, Pavir.4NG217200, Pavir.2NG258400, Pavir.2KG220500, Pavir.9NG681600, Pavir.3KG290700, Pavir.4KG348800, Pavir.3KG013000, Pavir.5KG495100, Pavir.2KG229000, Pavir.4KG344800,
Pavir.5NG537100, Pavir.4KG071300, Pavir.8NG034100, Pavir.8KG078500, Pavir.3KG527200, Pavir.5NG239400, Pavir.5KG301400, Pavir.6KG095700, Pavir.3KG107700, Pavir.4KG218000, Pavir.7KG200900, Pavir.2NG410800, Pavir.5NG418600, Pavir.9NG204100, Pavir.9NG000600, Pavir.5KG144800, Pavir.2NG155800, Pavir.3KG458500, Pavir.9KG316100, Pavir.6NG220900, Pavir.6KG307500, Pavir.2NG372300, Pavir.1NG262400, Pavir.3KG079200, Pavir.2NG559900,
Pavir.1NG382100, Pavir.9NG761600, Pavir.2KG310500, Pavir.9NG757900, Pavir.4NG037600, Pavir.1NG546600, Pavir.3NG023200, Pavir.1KG135100, Pavir.1KG554100, Pavir.3KG005000, Pavir.8KG373300, Pavir.4KG276300, Pavir.9KG296900, Pavir.J729700, Pavir.J084200, Pavir.7KG342200, Pavir.7NG095400, Pavir.3KG253600, Pavir.5KG099600, Pavir.5KG202400, Pavir.3KG537700, Pavir.2KG181100, Pavir.5KG030300, Pavir.9NG006400, Pavir.3KG006800,
Pavir.3NG022700, Pavir.J304700, Pavir.1KG396300, Pavir.8NG006300, Pavir.1NG093800, Pavir.6KG023200, Pavir.5KG141600, Pavir.1KG091000, Pavir.3KG560400, Pavir.7NG098600, Pavir.2NG037500, Pavir.9NG222400, Pavir.1KG004000, Pavir.9NG164800, Pavir.5KG073200, Pavir.2KG319800, Pavir.5NG611500, Pavir.9KG502800, Pavir.2KG268900, Pavir.5NG123000, Pavir.4KG093300, Pavir.9NG669700, Pavir.9NG186000, Pavir.3KG524000, Pavir.5KG282100,
Pavir.2NG010100, Pavir.9NG786700

Targets with a motif in a conserved element (3992):
Pavir.1KG001600, Pavir.1KG001700, Pavir.1KG002700, Pavir.1KG002800, Pavir.1KG003000, Pavir.1KG012600, Pavir.1KG012800, Pavir.1KG020700, Pavir.1KG021400, Pavir.1KG024100, Pavir.1KG026600, Pavir.1KG027100, Pavir.1KG027600, Pavir.1KG029500, Pavir.1KG029800, Pavir.1KG031600, Pavir.1KG032100, Pavir.1KG032200, Pavir.1KG034100, Pavir.1KG034700, Pavir.1KG035000, Pavir.1KG035300, Pavir.1KG036200, Pavir.1KG037600, Pavir.1KG038100,
Pavir.1KG039100, Pavir.1KG040000, Pavir.1KG040700, Pavir.1KG041500, Pavir.1KG045700, Pavir.1KG048200, Pavir.1KG050300, Pavir.1KG050400, Pavir.1KG050800, Pavir.1KG055000, Pavir.1KG055100, Pavir.1KG058000, Pavir.1KG069400, Pavir.1KG072000, Pavir.1KG072700, Pavir.1KG072800, Pavir.1KG075500, Pavir.1KG078700, Pavir.1KG081100, Pavir.1KG082700, Pavir.1KG091500, Pavir.1KG094100, Pavir.1KG094900, Pavir.1KG098300, Pavir.1KG099600,
Pavir.1KG103600, Pavir.1KG103700, Pavir.1KG110100, Pavir.1KG117200, Pavir.1KG117300, Pavir.1KG119800, Pavir.1KG120100, Pavir.1KG120200, Pavir.1KG121200, Pavir.1KG123700, Pavir.1KG124800, Pavir.1KG136400, Pavir.1KG138500, Pavir.1KG145600, Pavir.1KG154000, Pavir.1KG154100, Pavir.1KG159800, Pavir.1KG171300, Pavir.1KG173700, Pavir.1KG175300, Pavir.1KG176000, Pavir.1KG176100, Pavir.1KG177500, Pavir.1KG178300, Pavir.1KG178400,
Pavir.1KG181200, Pavir.1KG182500, Pavir.1KG184800, Pavir.1KG185000, Pavir.1KG186700, Pavir.1KG200400, Pavir.1KG203000, Pavir.1KG209500, Pavir.1KG209900, Pavir.1KG220400, Pavir.1KG221900, Pavir.1KG226700, Pavir.1KG228800, Pavir.1KG232800, Pavir.1KG234700, Pavir.1KG236300, Pavir.1KG237100, Pavir.1KG238000, Pavir.1KG252900, Pavir.1KG257000, Pavir.1KG264100, Pavir.1KG280500, Pavir.1KG281000, Pavir.1KG281100, Pavir.1KG284600,
Pavir.1KG290300, Pavir.1KG292000, Pavir.1KG292200, Pavir.1KG295700, Pavir.1KG297300, Pavir.1KG300000, Pavir.1KG305400, Pavir.1KG308800, Pavir.1KG309600, Pavir.1KG309700, Pavir.1KG313700, Pavir.1KG313800, Pavir.1KG314000, Pavir.1KG314600, Pavir.1KG317800, Pavir.1KG322900, Pavir.1KG324000, Pavir.1KG327300, Pavir.1KG329000, Pavir.1KG329300, Pavir.1KG333700, Pavir.1KG335100, Pavir.1KG340100, Pavir.1KG343500, Pavir.1KG359300,
Pavir.1KG360300, Pavir.1KG360600, Pavir.1KG363100, Pavir.1KG368100, Pavir.1KG370300, Pavir.1KG371300, Pavir.1KG376200, Pavir.1KG377500, Pavir.1KG383900, Pavir.1KG387200, Pavir.1KG394000, Pavir.1KG394900, Pavir.1KG395600, Pavir.1KG401500, Pavir.1KG402000, Pavir.1KG402900, Pavir.1KG408200, Pavir.1KG411100, Pavir.1KG412700, Pavir.1KG412800, Pavir.1KG413500, Pavir.1KG416100, Pavir.1KG416900, Pavir.1KG418700, Pavir.1KG420300,
Pavir.1KG428200, Pavir.1KG428300, Pavir.1KG431600, Pavir.1KG432800, Pavir.1KG433900, Pavir.1KG437100, Pavir.1KG438200, Pavir.1KG439200, Pavir.1KG445800, Pavir.1KG447500, Pavir.1KG447900, Pavir.1KG448000, Pavir.1KG450100, Pavir.1KG450300, Pavir.1KG451500, Pavir.1KG455500, Pavir.1KG456800, Pavir.1KG466100, Pavir.1KG466200, Pavir.1KG468000, Pavir.1KG469400, Pavir.1KG471700, Pavir.1KG474400, Pavir.1KG476000, Pavir.1KG476600,
Pavir.1KG481000, Pavir.1KG489500, Pavir.1KG490100, Pavir.1KG492000, Pavir.1KG493800, Pavir.1KG496800, Pavir.1KG497400, Pavir.1KG498400, Pavir.1KG505600, Pavir.1KG508900, Pavir.1KG510100, Pavir.1KG510600, Pavir.1KG511100, Pavir.1KG513200, Pavir.1KG513900, Pavir.1KG515600, Pavir.1KG519500, Pavir.1KG523700, Pavir.1KG523800, Pavir.1KG526700, Pavir.1KG527700, Pavir.1KG532200, Pavir.1KG534300, Pavir.1KG536200, Pavir.1KG536800,
Pavir.1KG541400, Pavir.1KG541600, Pavir.1KG541700, Pavir.1KG543500, Pavir.1KG545100, Pavir.1KG547800, Pavir.1KG548200, Pavir.1KG552200, Pavir.1KG555000, Pavir.1KG556700, Pavir.1KG557200, Pavir.1NG000700, Pavir.1NG001500, Pavir.1NG002400, Pavir.1NG003500, Pavir.1NG003800, Pavir.1NG004400, Pavir.1NG010200, Pavir.1NG014000, Pavir.1NG017600, Pavir.1NG019200, Pavir.1NG019900, Pavir.1NG025600, Pavir.1NG026400, Pavir.1NG027200,
Pavir.1NG030900, Pavir.1NG032000, Pavir.1NG036400, Pavir.1NG038300, Pavir.1NG041100, Pavir.1NG044600, Pavir.1NG046300, Pavir.1NG048000, Pavir.1NG053400, Pavir.1NG054800, Pavir.1NG054900, Pavir.1NG057900, Pavir.1NG060000, Pavir.1NG062100, Pavir.1NG062200, Pavir.1NG063100, Pavir.1NG064500, Pavir.1NG065300, Pavir.1NG073000, Pavir.1NG074000, Pavir.1NG078400, Pavir.1NG080500, Pavir.1NG081000, Pavir.1NG085300, Pavir.1NG089300,
Pavir.1NG090500, Pavir.1NG094300, Pavir.1NG096600, Pavir.1NG106000, Pavir.1NG106300, Pavir.1NG108500, Pavir.1NG108600, Pavir.1NG111900, Pavir.1NG112000, Pavir.1NG112100, Pavir.1NG115600, Pavir.1NG116500, Pavir.1NG118800, Pavir.1NG121500, Pavir.1NG121600, Pavir.1NG123000, Pavir.1NG127900, Pavir.1NG130300, Pavir.1NG131600, Pavir.1NG133200, Pavir.1NG139600, Pavir.1NG140900, Pavir.1NG142500, Pavir.1NG147100, Pavir.1NG178200,
Pavir.1NG178300, Pavir.1NG179100, Pavir.1NG181600, Pavir.1NG187700, Pavir.1NG194800, Pavir.1NG215400, Pavir.1NG217800, Pavir.1NG218100, Pavir.1NG220100, Pavir.1NG222900, Pavir.1NG225500, Pavir.1NG230000, Pavir.1NG238300, Pavir.1NG238700, Pavir.1NG238800, Pavir.1NG243700, Pavir.1NG252500, Pavir.1NG258600, Pavir.1NG259400, Pavir.1NG260300, Pavir.1NG260400, Pavir.1NG260900, Pavir.1NG261600, Pavir.1NG262700, Pavir.1NG263100,
Pavir.1NG263300, Pavir.1NG263700, Pavir.1NG264100, Pavir.1NG271300, Pavir.1NG275600, Pavir.1NG276100, Pavir.1NG276700, Pavir.1NG281200, Pavir.1NG283800, Pavir.1NG287800, Pavir.1NG288000, Pavir.1NG289900, Pavir.1NG290600, Pavir.1NG293500, Pavir.1NG299100, Pavir.1NG300600, Pavir.1NG301200, Pavir.1NG302600, Pavir.1NG303800, Pavir.1NG304900, Pavir.1NG307700, Pavir.1NG311400, Pavir.1NG317400, Pavir.1NG319700, Pavir.1NG326800,
Pavir.1NG329100, Pavir.1NG330100, Pavir.1NG340800, Pavir.1NG342800, Pavir.1NG343100, Pavir.1NG345700, Pavir.1NG350200, Pavir.1NG352400, Pavir.1NG354600, Pavir.1NG360000, Pavir.1NG366700, Pavir.1NG377400, Pavir.1NG377600, Pavir.1NG377900, Pavir.1NG379200, Pavir.1NG381300, Pavir.1NG382400, Pavir.1NG382900, Pavir.1NG386700, Pavir.1NG388000, Pavir.1NG390800, Pavir.1NG394000, Pavir.1NG404700, Pavir.1NG404800, Pavir.1NG408000,
Pavir.1NG408600, Pavir.1NG409100, Pavir.1NG411300, Pavir.1NG411500, Pavir.1NG412100, Pavir.1NG414400, Pavir.1NG419500, Pavir.1NG421500, Pavir.1NG422500, Pavir.1NG422600, Pavir.1NG424600, Pavir.1NG424700, Pavir.1NG425300, Pavir.1NG426400, Pavir.1NG427800, Pavir.1NG439700, Pavir.1NG443500, Pavir.1NG444900, Pavir.1NG446600, Pavir.1NG446800, Pavir.1NG448200, Pavir.1NG449100, Pavir.1NG453700, Pavir.1NG455000, Pavir.1NG456100,
Pavir.1NG457500, Pavir.1NG457700, Pavir.1NG457900, Pavir.1NG458200, Pavir.1NG460600, Pavir.1NG463600, Pavir.1NG465400, Pavir.1NG467100, Pavir.1NG468000, Pavir.1NG469000, Pavir.1NG472800, Pavir.1NG475000, Pavir.1NG476300, Pavir.1NG477000, Pavir.1NG479100, Pavir.1NG486100, Pavir.1NG487000, Pavir.1NG487100, Pavir.1NG497900, Pavir.1NG500300, Pavir.1NG509100, Pavir.1NG509500, Pavir.1NG516000, Pavir.1NG516800, Pavir.1NG519200,
Pavir.1NG521700, Pavir.1NG521800, Pavir.1NG525200, Pavir.1NG530200, Pavir.1NG533000, Pavir.1NG535300, Pavir.1NG539500, Pavir.1NG544000, Pavir.1NG544200, Pavir.1NG545500, Pavir.1NG547800, Pavir.1NG549600, Pavir.1NG551000, Pavir.1NG556600, Pavir.1NG556700, Pavir.1NG558100, Pavir.1NG558200, Pavir.1NG558900, Pavir.1NG560100, Pavir.1NG561500, Pavir.1NG561600, Pavir.1NG565400, Pavir.2KG000700, Pavir.2KG003400, Pavir.2KG009900,
Pavir.2KG011800, Pavir.2KG023800, Pavir.2KG024200, Pavir.2KG040800, Pavir.2KG042800, Pavir.2KG047000, Pavir.2KG049900, Pavir.2KG051100, Pavir.2KG051800, Pavir.2KG054400, Pavir.2KG055000, Pavir.2KG056300, Pavir.2KG063300, Pavir.2KG063400, Pavir.2KG063900, Pavir.2KG065100, Pavir.2KG066400, Pavir.2KG068000, Pavir.2KG068300, Pavir.2KG069300, Pavir.2KG071100, Pavir.2KG071300, Pavir.2KG073100, Pavir.2KG074600, Pavir.2KG083900,
Pavir.2KG085000, Pavir.2KG085700, Pavir.2KG087800, Pavir.2KG100900, Pavir.2KG101200, Pavir.2KG101300, Pavir.2KG101800, Pavir.2KG106800, Pavir.2KG108900, Pavir.2KG115000, Pavir.2KG117800, Pavir.2KG117900, Pavir.2KG118800, Pavir.2KG121200, Pavir.2KG127100, Pavir.2KG135100, Pavir.2KG135400, Pavir.2KG136000, Pavir.2KG137000, Pavir.2KG139200, Pavir.2KG140700, Pavir.2KG151600, Pavir.2KG152400, Pavir.2KG155700, Pavir.2KG160600,
Pavir.2KG162000, Pavir.2KG162300, Pavir.2KG171300, Pavir.2KG192300, Pavir.2KG192400, Pavir.2KG198700, Pavir.2KG199400, Pavir.2KG203400, Pavir.2KG208000, Pavir.2KG219400, Pavir.2KG222400, Pavir.2KG226200, Pavir.2KG227600, Pavir.2KG228600, Pavir.2KG230000, Pavir.2KG237700, Pavir.2KG243400, Pavir.2KG246200, Pavir.2KG247300, Pavir.2KG247600, Pavir.2KG248800, Pavir.2KG250100, Pavir.2KG257200, Pavir.2KG260900, Pavir.2KG263200,
Pavir.2KG265900, Pavir.2KG269700, Pavir.2KG270500, Pavir.2KG272300, Pavir.2KG277200, Pavir.2KG278900, Pavir.2KG279300, Pavir.2KG279900, Pavir.2KG281800, Pavir.2KG286800, Pavir.2KG303900, Pavir.2KG306300, Pavir.2KG311500, Pavir.2KG317000, Pavir.2KG317800, Pavir.2KG320900, Pavir.2KG327800, Pavir.2KG331800, Pavir.2KG335000, Pavir.2KG335700, Pavir.2KG337000, Pavir.2KG337100, Pavir.2KG337500, Pavir.2KG345200, Pavir.2KG347400,
Pavir.2KG350000, Pavir.2KG350700, Pavir.2KG351800, Pavir.2KG356900, Pavir.2KG357000, Pavir.2KG357100, Pavir.2KG361700, Pavir.2KG363300, Pavir.2KG365300, Pavir.2KG374000, Pavir.2KG375500, Pavir.2KG376800, Pavir.2KG377000, Pavir.2KG377200, Pavir.2KG379500, Pavir.2KG379900, Pavir.2KG380700, Pavir.2KG382900, Pavir.2KG384600, Pavir.2KG385100, Pavir.2KG386500, Pavir.2KG386600, Pavir.2KG390900, Pavir.2KG399600, Pavir.2KG402800,
Pavir.2KG405300, Pavir.2KG410200, Pavir.2KG412100, Pavir.2KG414100, Pavir.2KG415900, Pavir.2KG416300, Pavir.2KG420300, Pavir.2KG421800, Pavir.2KG431700, Pavir.2KG434100, Pavir.2KG434600, Pavir.2KG437300, Pavir.2KG437400, Pavir.2KG440500, Pavir.2KG441800, Pavir.2KG441900, Pavir.2KG442200, Pavir.2KG442300, Pavir.2KG443400, Pavir.2KG448300, Pavir.2KG451800, Pavir.2KG454500, Pavir.2KG454600, Pavir.2KG454800, Pavir.2KG455400,
Pavir.2KG456200, Pavir.2KG456300, Pavir.2KG457600, Pavir.2KG467400, Pavir.2KG472400, Pavir.2KG476300, Pavir.2KG485700, Pavir.2KG486900, Pavir.2KG489500, Pavir.2KG491100, Pavir.2KG491300, Pavir.2KG494400, Pavir.2KG497700, Pavir.2KG498600, Pavir.2KG501000, Pavir.2KG502100, Pavir.2KG503800, Pavir.2KG505300, Pavir.2KG506500, Pavir.2KG506700, Pavir.2KG512000, Pavir.2KG513800, Pavir.2KG514100, Pavir.2KG516700, Pavir.2KG518700,
Pavir.2KG518900, Pavir.2KG519000, Pavir.2KG524800, Pavir.2KG524900, Pavir.2KG526100, Pavir.2KG526900, Pavir.2KG530500, Pavir.2KG530600, Pavir.2KG531300, Pavir.2KG532300, Pavir.2KG534100, Pavir.2KG534600, Pavir.2KG534700, Pavir.2KG534800, Pavir.2KG543400, Pavir.2KG544000, Pavir.2KG549400, Pavir.2KG552600, Pavir.2KG554000, Pavir.2KG555100, Pavir.2KG555200, Pavir.2KG557100, Pavir.2KG559800, Pavir.2KG563300, Pavir.2KG566000,
Pavir.2KG566100, Pavir.2KG566600, Pavir.2KG566700, Pavir.2KG570100, Pavir.2KG572100, Pavir.2KG574900, Pavir.2KG575000, Pavir.2KG575100, Pavir.2KG575200, Pavir.2KG576400, Pavir.2KG576700, Pavir.2KG578900, Pavir.2KG580000, Pavir.2KG585900, Pavir.2KG587600, Pavir.2NG029600, Pavir.2NG031800, Pavir.2NG033100, Pavir.2NG033400, Pavir.2NG034100, Pavir.2NG041500, Pavir.2NG041700, Pavir.2NG046100, Pavir.2NG047100, Pavir.2NG048300,
Pavir.2NG049000, Pavir.2NG054200, Pavir.2NG054800, Pavir.2NG059800, Pavir.2NG060000, Pavir.2NG061200, Pavir.2NG062800, Pavir.2NG074500, Pavir.2NG075000, Pavir.2NG076200, Pavir.2NG076300, Pavir.2NG076600, Pavir.2NG077300, Pavir.2NG078800, Pavir.2NG080600, Pavir.2NG081400, Pavir.2NG085500, Pavir.2NG087900, Pavir.2NG090600, Pavir.2NG093600, Pavir.2NG099000, Pavir.2NG100700, Pavir.2NG102200, Pavir.2NG103700, Pavir.2NG108100,
Pavir.2NG108500, Pavir.2NG111700, Pavir.2NG112400, Pavir.2NG112700, Pavir.2NG113600, Pavir.2NG119600, Pavir.2NG122400, Pavir.2NG124100, Pavir.2NG125500, Pavir.2NG132100, Pavir.2NG132300, Pavir.2NG137500, Pavir.2NG142300, Pavir.2NG142600, Pavir.2NG159600, Pavir.2NG159700, Pavir.2NG161300, Pavir.2NG163400, Pavir.2NG164600, Pavir.2NG165300, Pavir.2NG176600, Pavir.2NG182100, Pavir.2NG182200, Pavir.2NG183600, Pavir.2NG189100,
Pavir.2NG197400, Pavir.2NG198200, Pavir.2NG199400, Pavir.2NG199500, Pavir.2NG200300, Pavir.2NG200400, Pavir.2NG200800, Pavir.2NG207400, Pavir.2NG210400, Pavir.2NG210600, Pavir.2NG211200, Pavir.2NG211300, Pavir.2NG214600, Pavir.2NG221100, Pavir.2NG225900, Pavir.2NG233500, Pavir.2NG237000, Pavir.2NG239200, Pavir.2NG240100, Pavir.2NG240200, Pavir.2NG244100, Pavir.2NG248000, Pavir.2NG253300, Pavir.2NG259500, Pavir.2NG262900,
Pavir.2NG264600, Pavir.2NG264800, Pavir.2NG265900, Pavir.2NG276800, Pavir.2NG278300, Pavir.2NG283700, Pavir.2NG284100, Pavir.2NG285000, Pavir.2NG285800, Pavir.2NG287100, Pavir.2NG287200, Pavir.2NG289800, Pavir.2NG294200, Pavir.2NG295100, Pavir.2NG298100, Pavir.2NG304700, Pavir.2NG307300, Pavir.2NG315800, Pavir.2NG317000, Pavir.2NG318100, Pavir.2NG321400, Pavir.2NG321800, Pavir.2NG332100, Pavir.2NG333800, Pavir.2NG338900,
Pavir.2NG339600, Pavir.2NG342100, Pavir.2NG346700, Pavir.2NG348200, Pavir.2NG352700, Pavir.2NG354400, Pavir.2NG359900, Pavir.2NG360900, Pavir.2NG363600, Pavir.2NG367500, Pavir.2NG369000, Pavir.2NG370900, Pavir.2NG378500, Pavir.2NG384900, Pavir.2NG385000, Pavir.2NG387400, Pavir.2NG389000, Pavir.2NG391300, Pavir.2NG391700, Pavir.2NG391800, Pavir.2NG392100, Pavir.2NG392500, Pavir.2NG393800, Pavir.2NG395800, Pavir.2NG395900,
Pavir.2NG399600, Pavir.2NG399700, Pavir.2NG400100, Pavir.2NG405400, Pavir.2NG410000, Pavir.2NG411800, Pavir.2NG412700, Pavir.2NG417900, Pavir.2NG419900, Pavir.2NG422000, Pavir.2NG426100, Pavir.2NG426800, Pavir.2NG429400, Pavir.2NG429700, Pavir.2NG429800, Pavir.2NG431800, Pavir.2NG434200, Pavir.2NG436500, Pavir.2NG438200, Pavir.2NG438400, Pavir.2NG442900, Pavir.2NG444100, Pavir.2NG444700, Pavir.2NG444800, Pavir.2NG447000,
Pavir.2NG447600, Pavir.2NG449200, Pavir.2NG451200, Pavir.2NG452200, Pavir.2NG452800, Pavir.2NG455800, Pavir.2NG456400, Pavir.2NG457300, Pavir.2NG459600, Pavir.2NG461500, Pavir.2NG463000, Pavir.2NG467000, Pavir.2NG475500, Pavir.2NG477600, Pavir.2NG482000, Pavir.2NG482500, Pavir.2NG483800, Pavir.2NG483900, Pavir.2NG485700, Pavir.2NG488100, Pavir.2NG489400, Pavir.2NG489600, Pavir.2NG490200, Pavir.2NG490400, Pavir.2NG492000,
Pavir.2NG493000, Pavir.2NG493100, Pavir.2NG493200, Pavir.2NG494900, Pavir.2NG504600, Pavir.2NG504800, Pavir.2NG505900, Pavir.2NG507900, Pavir.2NG509800, Pavir.2NG511100, Pavir.2NG511400, Pavir.2NG512000, Pavir.2NG512900, Pavir.2NG517200, Pavir.2NG518500, Pavir.2NG520500, Pavir.2NG520600, Pavir.2NG523300, Pavir.2NG523700, Pavir.2NG523900, Pavir.2NG531600, Pavir.2NG535900, Pavir.2NG540000, Pavir.2NG542700, Pavir.2NG543000,
Pavir.2NG543700, Pavir.2NG545200, Pavir.2NG547500, Pavir.2NG548800, Pavir.2NG548900, Pavir.2NG550600, Pavir.2NG552700, Pavir.2NG552800, Pavir.2NG554200, Pavir.2NG556100, Pavir.2NG561100, Pavir.2NG567800, Pavir.2NG567900, Pavir.2NG569300, Pavir.2NG571300, Pavir.2NG573900, Pavir.2NG575900, Pavir.2NG576000, Pavir.2NG577400, Pavir.2NG578700, Pavir.2NG582500, Pavir.2NG583700, Pavir.2NG583900, Pavir.2NG586900, Pavir.2NG588300,
Pavir.2NG588900, Pavir.2NG590900, Pavir.2NG593100, Pavir.2NG593700, Pavir.2NG595000, Pavir.2NG596100, Pavir.2NG598500, Pavir.2NG598600, Pavir.2NG603500, Pavir.2NG605200, Pavir.2NG611200, Pavir.2NG613400, Pavir.2NG616200, Pavir.2NG617500, Pavir.2NG618800, Pavir.2NG619200, Pavir.2NG619700, Pavir.2NG620800, Pavir.2NG622000, Pavir.2NG622100, Pavir.2NG622200, Pavir.2NG626800, Pavir.2NG627100, Pavir.2NG629600, Pavir.2NG630700,
Pavir.2NG632800, Pavir.2NG634600, Pavir.2NG635700, Pavir.2NG636800, Pavir.2NG638700, Pavir.2NG640400, Pavir.2NG640800, Pavir.2NG642400, Pavir.2NG643000, Pavir.2NG643100, Pavir.2NG643500, Pavir.2NG644500, Pavir.2NG646200, Pavir.2NG647100, Pavir.2NG647200, Pavir.2NG647900, Pavir.3KG001700, Pavir.3KG002900, Pavir.3KG006000, Pavir.3KG009600, Pavir.3KG017200, Pavir.3KG017300, Pavir.3KG019900, Pavir.3KG022300, Pavir.3KG035100,
Pavir.3KG036800, Pavir.3KG045800, Pavir.3KG048600, Pavir.3KG048800, Pavir.3KG050100, Pavir.3KG051100, Pavir.3KG051800, Pavir.3KG053200, Pavir.3KG055200, Pavir.3KG055300, Pavir.3KG059800, Pavir.3KG060000, Pavir.3KG065100, Pavir.3KG066000, Pavir.3KG077100, Pavir.3KG078300, Pavir.3KG079700, Pavir.3KG079800, Pavir.3KG080200, Pavir.3KG088700, Pavir.3KG090100, Pavir.3KG092000, Pavir.3KG096200, Pavir.3KG100400, Pavir.3KG103500,
Pavir.3KG105500, Pavir.3KG105600, Pavir.3KG105800, Pavir.3KG111100, Pavir.3KG115800, Pavir.3KG117900, Pavir.3KG120300, Pavir.3KG120900, Pavir.3KG122100, Pavir.3KG123200, Pavir.3KG124100, Pavir.3KG124500, Pavir.3KG141700, Pavir.3KG142800, Pavir.3KG144700, Pavir.3KG145400, Pavir.3KG148200, Pavir.3KG150700, Pavir.3KG154600, Pavir.3KG155600, Pavir.3KG156800, Pavir.3KG156900, Pavir.3KG157000, Pavir.3KG159900, Pavir.3KG160000,
Pavir.3KG168300, Pavir.3KG169400, Pavir.3KG170300, Pavir.3KG171500, Pavir.3KG172200, Pavir.3KG172300, Pavir.3KG175800, Pavir.3KG177100, Pavir.3KG178900, Pavir.3KG179700, Pavir.3KG181900, Pavir.3KG182000, Pavir.3KG182100, Pavir.3KG182300, Pavir.3KG187200, Pavir.3KG189000, Pavir.3KG189800, Pavir.3KG190400, Pavir.3KG192800, Pavir.3KG194900, Pavir.3KG207100, Pavir.3KG209800, Pavir.3KG211400, Pavir.3KG213100, Pavir.3KG213800,
Pavir.3KG213900, Pavir.3KG225100, Pavir.3KG229400, Pavir.3KG229700, Pavir.3KG242300, Pavir.3KG244100, Pavir.3KG245500, Pavir.3KG252400, Pavir.3KG252800, Pavir.3KG253000, Pavir.3KG253500, Pavir.3KG255800, Pavir.3KG256500, Pavir.3KG258000, Pavir.3KG263100, Pavir.3KG265800, Pavir.3KG271100, Pavir.3KG274800, Pavir.3KG275500, Pavir.3KG275600, Pavir.3KG276400, Pavir.3KG279500, Pavir.3KG283600, Pavir.3KG289300, Pavir.3KG290800,
Pavir.3KG294700, Pavir.3KG294800, Pavir.3KG295900, Pavir.3KG297400, Pavir.3KG298100, Pavir.3KG298200, Pavir.3KG299200, Pavir.3KG300900, Pavir.3KG301800, Pavir.3KG302300, Pavir.3KG302400, Pavir.3KG307100, Pavir.3KG307800, Pavir.3KG307900, Pavir.3KG308400, Pavir.3KG308500, Pavir.3KG309700, Pavir.3KG310500, Pavir.3KG311100, Pavir.3KG311500, Pavir.3KG311600, Pavir.3KG312700, Pavir.3KG313900, Pavir.3KG321100, Pavir.3KG321500,
Pavir.3KG322900, Pavir.3KG324000, Pavir.3KG324100, Pavir.3KG330400, Pavir.3KG336100, Pavir.3KG338100, Pavir.3KG338200, Pavir.3KG338700, Pavir.3KG339600, Pavir.3KG340100, Pavir.3KG340400, Pavir.3KG340500, Pavir.3KG343300, Pavir.3KG344100, Pavir.3KG347900, Pavir.3KG352900, Pavir.3KG355500, Pavir.3KG356300, Pavir.3KG356600, Pavir.3KG357000, Pavir.3KG361200, Pavir.3KG366200, Pavir.3KG366300, Pavir.3KG366600, Pavir.3KG367400,
Pavir.3KG371500, Pavir.3KG373000, Pavir.3KG373500, Pavir.3KG374200, Pavir.3KG375600, Pavir.3KG375700, Pavir.3KG379100, Pavir.3KG383700, Pavir.3KG385900, Pavir.3KG394000, Pavir.3KG397400, Pavir.3KG397900, Pavir.3KG399700, Pavir.3KG400800, Pavir.3KG404700, Pavir.3KG405200, Pavir.3KG408300, Pavir.3KG411300, Pavir.3KG416000, Pavir.3KG424900, Pavir.3KG430400, Pavir.3KG430800, Pavir.3KG430900, Pavir.3KG432300, Pavir.3KG433700,
Pavir.3KG436400, Pavir.3KG443300, Pavir.3KG443400, Pavir.3KG445800, Pavir.3KG446800, Pavir.3KG448300, Pavir.3KG448400, Pavir.3KG449000, Pavir.3KG449100, Pavir.3KG452300, Pavir.3KG453100, Pavir.3KG454800, Pavir.3KG456000, Pavir.3KG457800, Pavir.3KG457900, Pavir.3KG458600, Pavir.3KG460300, Pavir.3KG462800, Pavir.3KG468900, Pavir.3KG476500, Pavir.3KG477100, Pavir.3KG477200, Pavir.3KG478300, Pavir.3KG483100, Pavir.3KG486600,
Pavir.3KG487700, Pavir.3KG493200, Pavir.3KG496500, Pavir.3KG498200, Pavir.3KG499000, Pavir.3KG499800, Pavir.3KG504700, Pavir.3KG507000, Pavir.3KG507100, Pavir.3KG513200, Pavir.3KG514200, Pavir.3KG514800, Pavir.3KG520900, Pavir.3KG524100, Pavir.3KG524800, Pavir.3KG525200, Pavir.3KG528300, Pavir.3KG529300, Pavir.3KG532900, Pavir.3KG535000, Pavir.3KG535400, Pavir.3KG535500, Pavir.3KG537500, Pavir.3KG539900, Pavir.3KG543000,
Pavir.3KG544100, Pavir.3KG548600, Pavir.3KG549600, Pavir.3KG552100, Pavir.3KG552500, Pavir.3KG554200, Pavir.3KG557400, Pavir.3KG559500, Pavir.3KG559700, Pavir.3KG565000, Pavir.3KG567100, Pavir.3KG571600, Pavir.3NG003500, Pavir.3NG005800, Pavir.3NG006500, Pavir.3NG010400, Pavir.3NG013400, Pavir.3NG015100, Pavir.3NG020300, Pavir.3NG020500, Pavir.3NG021100, Pavir.3NG023300, Pavir.3NG023900, Pavir.3NG026400, Pavir.3NG026800,
Pavir.3NG029200, Pavir.3NG030000, Pavir.3NG045800, Pavir.3NG046100, Pavir.3NG054300, Pavir.3NG054400, Pavir.3NG061400, Pavir.3NG067200, Pavir.3NG071500, Pavir.3NG072700, Pavir.3NG074300, Pavir.3NG076100, Pavir.3NG077200, Pavir.3NG081500, Pavir.3NG084500, Pavir.3NG088900, Pavir.3NG093000, Pavir.3NG098300, Pavir.3NG100500, Pavir.3NG103500, Pavir.3NG105400, Pavir.3NG109800, Pavir.3NG116800, Pavir.3NG117000, Pavir.3NG117600
